MapMan bin: Phytohormone action > auxin > transport > polar auxin transport > regulatory protein (BIG)
Species: Anthoceros agrestis
Database: MapMan bin assignment (PLAZA 5.0)
Identifier: 11.2.4.1.3
Parent bin: Phytohormone action > auxin > transport > polar auxin transport

Genes assigned to this bin (1):
- AagrBONN_evm.TU.Sc2ySwM_344.3761
